Organism: Propionimicrobium PCR01-08-3, genome GCF_030286045.1 (Actinomycetota); 4 of 9 orthologous groups of one pathway present.

- PncB, Nicotinate phosphoribosyltransferase (COG1488; EC 6.3.4.21): QQ658_RS02970 (WP_286026196.1, 451 aa)
  5-phospho-alpha-D-ribose 1-diphosphate + nicotinate + ATP + H2O = nicotinate beta-D-ribonucleotide + ADP + phosphate + diphosphate
- NadD, Nicotinate mononucleotide adenylyltransferase (COG1057; EC 2.7.7.18): QQ658_RS04035 (WP_286026388.1, 235 aa)
  nicotinate beta-D-ribonucleotide + ATP + H(+) = deamido-NAD(+) + diphosphate
- NadE, NAD+ synthase (COG0171; EC 6.3.1.5): QQ658_RS13425 (WP_286025342.1, 680 aa)
  deamido-NAD(+) + NH4(+) + ATP = AMP + diphosphate + NAD(+) + H(+)
- PncC, Nicotinamide mononucleotide deamidase (COG1546; EC 3.5.1.42): QQ658_RS04605 (WP_286026494.1, 167 aa)
  beta-nicotinamide D-ribonucleotide + H2O = nicotinate beta-D-ribonucleotide + NH4(+)
Not found in this genome: NadB (COG0029), NadA (COG0379), NadC (COG0157), NadR (COG1056), NadR3 (COG3172)

Pathway or system: NAD biosynthesis.
